Lysine degradation in Nocardia araoensis NBRC 100135
Subsystem of 1206722.4 (emmamglass/ProbioticsAndWomensHealth), a genome-scale metabolic model of Nocardia araoensis NBRC 100135. It holds 5 reactions and 14 genes.
The model file names no subsystems; reactions are grouped by the subsystem or pathway that their identifiers have in BiGG, VMH, KEGG or MetaCyc, so a group may be only a fragment of its pathway.
Gene identifiers with a prefix, such as stri:C7M71_011525, appear to be sequence matches in KEGG and can belong to other species.

reaction | equation | compartment | EC | gene rule | PMID
rxn01729_c: glutarate-semialdehyde:NAD+ oxidoreductase | 5-Oxopentanoate + H2O + NAD <-> Glutarate + NADH + 2 H+ | cytosol | 1.2.1.20 | stri:C7M71_011525 or nad:NCTC11293_00228 or bsau:DWV08_11485 or noz:DMB37_16505 or noz:DMB37_25045 or nbr:O3I_027170 or noz:DMB37_00310 or nsl:BOX37_12595 or pfla:Pflav_083900 or mich:FJK98_26815 | -
rxn03204_c: 2,5-Diaminohexanoate:NAD+ oxidoreductase (deaminating) | 2,5-Diaminohexanoate + H2O + NAD <-> 2-Amino-5-oxohexanoate + NADH + NH3 + H+ | cytosol | 1.4.1.12 | nbr:O3I_017485 or nno:NONO_c20290 or mdu:MDUV_00200 | -
rxn03205_c: 2,5-Diaminohexanoate:NADP+ oxidoreductase (deaminating) | H2O + NADP + 2,5-Diaminohexanoate <-> NADPH + NH3 + H+ + 2-Amino-5-oxohexanoate | cytosol | 1.4.1.12 | nbr:O3I_017485 or nno:NONO_c20290 or mdu:MDUV_00200 | -
rxn02266_c: Acetyl-CoA:N6-hydroxy-L-lysine 6-acetyltransferase | N6-Hydroxy-L-lysine + Acetyl-CoA -> N6-Acetyl-N6-hydroxylysine + CoA | cytosol | 2.3.1.102 | spoi:IMCC21906_00380 | -
rxn02227_c: L-2-Aminoadipate-6-semialdehyde:NADP+ 6-oxidoreductase | H2O + NADP + 2-Aminoadipate 6-semialdehyde <-> NADPH + 2 H+ + L-2-Aminoadipate | cytosol | 1.2.1.31 | - | -